Citrate cycle (TCA cycle) - Sediminicola sp. YIK13
KEGG pathway syi00020
Organism: Sediminicola sp. YIK13 (Prokaryotes > Bacteria > Bacteroidota > Sediminicola)
Genes are placed on KEGG's reference pathway by orthology. The organism may not use every step.
Class: Metabolism > Carbohydrate metabolism

The citrate cycle (TCA cycle, Krebs cycle) is an important aerobic pathway for the final steps of the oxidation of carbohydrates and fatty acids. The cycle starts with acetyl-CoA, the activated form of acetate, derived from glycolysis and pyruvate oxidation for carbohydrates and from beta oxidation of fatty acids. The two-carbon acetyl group in acetyl-CoA is transferred to the four-carbon compound of oxaloacetate to form the six-carbon compound of citrate. In a series of reactions two carbons in citrate are oxidized to CO2 and the reaction pathway supplies NADH for use in the oxidative phosphorylation and other metabolic processes. The pathway also supplies important precursor metabolites including 2-oxoglutarate. At the end of the cycle the remaining four-carbon part is transformed back to oxaloacetate. According to the genome sequence data, many organisms seem to lack genes for the full cycle, but contain genes for specific segments.

Citrate cycle (TCA cycle, Krebs cycle) (module M00009, complete in this genome)
(1) Acetyl-CoA + Oxaloacetate <=> Citrate. Citrate + CoA <=> Acetyl-CoA + H2O + Oxaloacetate (R00351, EC 2.3.3.1). Catalysed by citrate synthase: gltA (SB49_08645).
(2) Citrate <=> Isocitrate. Citrate <=> cis-Aconitate + H2O (R01325, EC 4.2.1.3). Catalysed by aconitate hydratase: SB49_01425. Then: Isocitrate <=> cis-Aconitate + H2O (R01900, EC 4.2.1.3). Catalysed by aconitate hydratase: SB49_01425. Alternatively: Citrate <=> Isocitrate (R01324, EC 4.2.1.3). Catalysed by aconitate hydratase: SB49_01425.
(3) Isocitrate => 2-Oxoglutarate. Isocitrate + NADP+ <=> Oxalosuccinate + NADPH + H+ (R01899, EC 1.1.1.42). Catalysed by isocitrate dehydrogenase: SB49_05510. Then: Oxalosuccinate <=> 2-Oxoglutarate + CO2 (R00268, EC 1.1.1.42). Catalysed by isocitrate dehydrogenase: SB49_05510. Alternatively: Isocitrate + NADP+ <=> 2-Oxoglutarate + CO2 + NADPH + H+ (R00267, EC 1.1.1.42). Catalysed by isocitrate dehydrogenase: SB49_05510.
(4) 2-Oxoglutarate + Enzyme N6-(lipoyl)lysine => [Dihydrolipoyllysine-residue succinyltransferase] S-succinyldihydrolipoyllysine. 2-Oxoglutarate + Thiamin diphosphate <=> 3-Carboxy-1-hydroxypropyl-ThPP + CO2 (R00621, EC 1.2.4.2). Catalysed by 2-oxoglutarate dehydrogenase E1 component: SB49_14465. Then: 3-Carboxy-1-hydroxypropyl-ThPP + Enzyme N6-(lipoyl)lysine <=> [Dihydrolipoyllysine-residue succinyltransferase] S-succinyldihydrolipoyllysine + Thiamin diphosphate (R03316, EC 1.2.4.2). Catalysed by 2-oxoglutarate dehydrogenase E1 component: SB49_14465. Alternatively: 2-Oxoglutarate + Enzyme N6-(lipoyl)lysine <=> [Dihydrolipoyllysine-residue succinyltransferase] S-succinyldihydrolipoyllysine + CO2 (R01700, EC 1.2.4.2). Catalysed by 2-oxoglutarate dehydrogenase E1 component: SB49_14465.
(5) [Dihydrolipoyllysine-residue succinyltransferase] S-succinyldihydrolipoyllysine <=> Succinyl-CoA + Enzyme N6-(dihydrolipoyl)lysine. Succinyl-CoA + Enzyme N6-(dihydrolipoyl)lysine <=> CoA + [Dihydrolipoyllysine-residue succinyltransferase] S-succinyldihydrolipoyllysine (R02570, EC 2.3.1.61). Catalysed by 2-oxoglutarate dehydrogenase E2 component (dihydrolipoamide succinyltransferase): SB49_14470, SB49_01185.
(6) Enzyme N6-(dihydrolipoyl)lysine <=> Enzyme N6-(lipoyl)lysine. Enzyme N6-(dihydrolipoyl)lysine + NAD+ <=> Enzyme N6-(lipoyl)lysine + NADH + H+ (R07618, EC 1.8.1.4). Catalysed by dihydrolipoyl dehydrogenase: SB49_01850, SB49_03345.
(7) Succinyl-CoA <=> Succinate. ATP + Succinate + CoA <=> ADP + Orthophosphate + Succinyl-CoA (R00405, EC 6.2.1.5). Catalysed by succinyl-CoA synthetase alpha subunit: SB49_04485; succinyl-CoA synthetase beta subunit: sucC (SB49_07135).
(8) Succinate <=> Fumarate. Quinone + Succinate <=> Hydroquinone + Fumarate (R02164, EC 1.3.5.1). Catalysed by succinate dehydrogenase flavoprotein subunit: sdhA (SB49_11630); succinate dehydrogenase iron-sulfur subunit: SB49_11635; succinate dehydrogenase cytochrome b subunit: SB49_11625.
(9) Fumarate <=> (S)-Malate. (S)-Malate <=> Fumarate + H2O (R01082, EC 4.2.1.2). Catalysed by fumarate hydratase, class II: fumC (SB49_04945).
(10) (S)-Malate <=> Oxaloacetate. (S)-Malate + NAD+ <=> Oxaloacetate + NADH + H+ (R00342, EC 1.1.1.37). Catalysed by malate dehydrogenase: SB49_07815.

Pyruvate oxidation, pyruvate => acetyl-CoA (module M00307, complete in this genome)
(1) Pyruvate + Thiamin diphosphate => 2-(alpha-Hydroxyethyl)thiamine diphosphate. Pyruvate + Thiamin diphosphate <=> 2-(alpha-Hydroxyethyl)thiamine diphosphate + CO2 (R00014, EC 1.2.4.1). Catalysed by pyruvate dehydrogenase E1 component subunit alpha: SB49_09035; pyruvate dehydrogenase E1 component subunit beta: SB49_15150.
(2) 2-(alpha-Hydroxyethyl)thiamine diphosphate + Enzyme N6-(lipoyl)lysine <=> [Dihydrolipoyllysine-residue acetyltransferase] S-acetyldihydrolipoyllysine + Thiamin diphosphate (R03270, EC 1.2.4.1). Catalysed by pyruvate dehydrogenase E1 component subunit alpha: SB49_09035; pyruvate dehydrogenase E1 component subunit beta: SB49_15150.
(3) [Dihydrolipoyllysine-residue acetyltransferase] S-acetyldihydrolipoyllysine <=> Acetyl-CoA + Enzyme N6-(dihydrolipoyl)lysine. Acetyl-CoA + Enzyme N6-(dihydrolipoyl)lysine <=> CoA + [Dihydrolipoyllysine-residue acetyltransferase] S-acetyldihydrolipoyllysine (R02569, EC 2.3.1.12). Catalysed by pyruvate dehydrogenase E2 component (dihydrolipoyllysine-residue acetyltransferase): SB49_09030.
- Alternative to steps 1-3: Pyruvate => Acetyl-CoA. Pyruvate + CoA + NAD+ <=> Acetyl-CoA + CO2 + NADH + H+ (R00209, EC 1.2.1.104). Catalysed by pyruvate dehydrogenase E1 component subunit alpha: SB49_09035; pyruvate dehydrogenase E1 component subunit beta: SB49_15150; dihydrolipoyl dehydrogenase: SB49_01850, SB49_03345; pyruvate dehydrogenase E2 component (dihydrolipoyllysine-residue acetyltransferase): SB49_09030.
(4) Enzyme N6-(dihydrolipoyl)lysine <=> Enzyme N6-(lipoyl)lysine. Reaction R07618 (SB49_01850, SB49_03345), as in step 6 of module M00009.

Further reactions
- Oxaloacetate => Phosphoenolpyruvate. ATP + Oxaloacetate <=> ADP + Phosphoenolpyruvate + CO2 (R00341, EC 4.1.1.49). Catalysed by phosphoenolpyruvate carboxykinase (ATP): SB49_13770.
- Pyruvate => Oxaloacetate. ATP + Pyruvate + HCO3- <=> ADP + Orthophosphate + Oxaloacetate (R00344, EC 6.4.1.1). Catalysed by pyruvate carboxylase subunit A: SB49_09475.

Compounds on the reference map, across all species
Pyruvate; Acetyl-CoA; 2-Oxoglutarate; Oxaloacetate; Succinate; Thiamin diphosphate; Phosphoenolpyruvate; Succinyl-CoA; Fumarate; (S)-Malate; Citrate; Isocitrate; cis-Aconitate; 2-(alpha-Hydroxyethyl)thiamine diphosphate; Oxalosuccinate; 3-Carboxy-1-hydroxypropyl-ThPP; Enzyme N6-(lipoyl)lysine; Enzyme N6-(dihydrolipoyl)lysine; [Dihydrolipoyllysine-residue succinyltransferase] S-succinyldihydrolipoyllysine; [Dihydrolipoyllysine-residue acetyltransferase] S-acetyldihydrolipoyllysine

Modules complete in this genome
- Citrate cycle, first carbon oxidation, oxaloacetate => 2-oxoglutarate (M00010)
- Citrate cycle, second carbon oxidation, 2-oxoglutarate => oxaloacetate (M00011)
- Gluconeogenesis, oxaloacetate => fructose-6P (M00003)
- Citrate cycle (TCA cycle, Krebs cycle) (M00009)
- Pyruvate oxidation, pyruvate => acetyl-CoA (M00307)

Related pathways
- Glycolysis / Gluconeogenesis; Ascorbate and aldarate metabolism; Fatty acid biosynthesis; Fatty acid degradation; Oxidative phosphorylation; Arginine biosynthesis; Alanine, aspartate and glutamate metabolism; Valine, leucine and isoleucine degradation; Tyrosine metabolism; D-Amino acid metabolism; Glyoxylate and dicarboxylate metabolism
